Nucleotides in Ruegeria pomeroyi DSS 3
Subsystem of EMBL GEMs Ruegeria pomeroyi DSS 3, a genome-scale metabolic model of Ruegeria pomeroyi DSS 3. It holds 4 reactions and 3 genes.
The model file names no subsystems; reactions are grouped by the subsystem or pathway that their identifiers have in BiGG, VMH, KEGG or MetaCyc, so a group may be only a fragment of its pathway.

1. Adenylate kinase (d form) (ADKd)
   DAMP + DATP ⇌ 2 DADP  (cytosol)
   Genes: WP_030003208.1

2. Adenylate kinase (CPK1)
   CMP + CTP ⇌ 2 CDP  (cytosol)
   Genes: WP_011046266.1

3. Adenylate kinase (CYTK2_1)
   CTP + DCMP ⇌ CDP + DCDP  (cytosol)
   Genes: WP_011046266.1

4. Sulfate adenylyltransferase (SADT), EC 2.7.7.4
   ATP + H+ + Sulfate → Adenosine 5'-phosphosulfate + Diphosphate  (cytosol)
   Genes: WP_011046649.1